# Phenylalanine, tyrosine and tryptophan biosynthesis - Nocardia tengchongensis
KEGG pathway ntc00400
Organism: Nocardia tengchongensis (Prokaryotes > Bacteria > Actinomycetota > Nocardia)
The steps and any description are KEGG's general ones. This genome's genes are matched to them by orthology.
Class: Metabolism > Amino acid metabolism

Phenylalanine biosynthesis, chorismate => phenylpyruvate => phenylalanine (module M00024, partly present):
1. Chorismate <=> Prephenate (R01715, EC 5.4.99.5). Catalysed by chorismate mutase: KHQ06_10285.
2. Prephenate => Phenylpyruvate. Prephenate <=> Phenylpyruvate + H2O + CO2 (R01373, EC 4.2.1.51). Catalysed by prephenate dehydratase: pheA (KHQ06_06355).
3. Phenylpyruvate <=> L-Phenylalanine. L-Phenylalanine + 2-Oxoglutarate <=> Phenylpyruvate + L-Glutamate (R00694, EC 2.6.1.9). Catalysed by histidinol-phosphate aminotransferase: KHQ06_05050, hisC (KHQ06_07010), KHQ06_16350, KHQ06_18165, KHQ06_37440.

Tyrosine biosynthesis, chorismate => HPP => tyrosine (module M00025, partly present):
1. Chorismate <=> Prephenate. Reaction R01715 (KHQ06_10285), as in step 1 of module M00024.
2. Prephenate <=> 3-(4-Hydroxyphenyl)pyruvate. Prephenate + NAD+ <=> 3-(4-Hydroxyphenyl)pyruvate + CO2 + NADH + H+ (R01728, EC 1.3.1.12). Catalysed by prephenate dehydrogenase: KHQ06_07055.
3. 3-(4-Hydroxyphenyl)pyruvate <=> L-Tyrosine. L-Tyrosine + 2-Oxoglutarate <=> 3-(4-Hydroxyphenyl)pyruvate + L-Glutamate (R00734, EC 2.6.1.9). Catalysed by histidinol-phosphate aminotransferase: KHQ06_05050, hisC, KHQ06_16350, KHQ06_18165, KHQ06_37440.

Further reactions:
* Phosphoenolpyruvate + D-Erythrose 4-phosphate => 2-Dehydro-3-deoxy-D-arabino-heptonate 7-phosphate. Phosphoenolpyruvate + D-Erythrose 4-phosphate + H2O <=> 2-Dehydro-3-deoxy-D-arabino-heptonate 7-phosphate + Orthophosphate (R01826, EC 2.5.1.54). Catalysed by 3-deoxy-7-phosphoheptulonate synthase: KHQ06_02900, KHQ06_17570.
* 3-Dehydroquinate <=> 3-Dehydroshikimate. 3-Dehydroquinate <=> 3-Dehydroshikimate + H2O (R03084, EC 4.2.1.10). Catalysed by 3-dehydroquinate dehydratase II: aroQ (KHQ06_04975).
* Shikimate 3-phosphate <=> 5-O-(1-Carboxyvinyl)-3-phosphoshikimate. Phosphoenolpyruvate + Shikimate 3-phosphate <=> Orthophosphate + 5-O-(1-Carboxyvinyl)-3-phosphoshikimate (R03460, EC 2.5.1.19). Catalysed by 3-phosphoshikimate 1-carboxyvinyltransferase: aroA (KHQ06_13005).
* Chorismate => Anthranilate. Chorismate + Ammonia <=> Anthranilate + Pyruvate + H2O (R00985, EC 4.1.3.27). Catalysed by anthranilate synthase component I: KHQ06_18235.
* Chorismate => Anthranilate. Chorismate + L-Glutamine <=> Anthranilate + Pyruvate + L-Glutamate (R00986, EC 4.1.3.27). Catalysed by anthranilate synthase component I: KHQ06_18235.
* Anthranilate <=> N-(5-Phospho-D-ribosyl)anthranilate. N-(5-Phospho-D-ribosyl)anthranilate + Diphosphate <=> Anthranilate + 5-Phospho-alpha-D-ribose 1-diphosphate (R01073, EC 2.4.2.18). Catalysed by anthranilate phosphoribosyltransferase: trpD (KHQ06_17470).
* N-(5-Phospho-D-ribosyl)anthranilate <=> 1-(2-Carboxyphenylamino)-1-deoxy-D-ribulose 5-phosphate (R03509, EC 5.3.1.24). Catalysed by phosphoribosyl isomerase A: priA (KHQ06_18195).
* 1-(2-Carboxyphenylamino)-1-deoxy-D-ribulose 5-phosphate <=> Indoleglycerol phosphate. 1-(2-Carboxyphenylamino)-1-deoxy-D-ribulose 5-phosphate <=> Indoleglycerol phosphate + CO2 + H2O (R03508, EC 4.1.1.48). Catalysed by indole-3-glycerol phosphate synthase: trpC (KHQ06_18245).
* Indoleglycerol phosphate <=> L-Tryptophan. L-Serine + Indoleglycerol phosphate <=> L-Tryptophan + D-Glyceraldehyde 3-phosphate + H2O (R02722, EC 4.2.1.20). Catalysed by tryptophan synthase beta chain: trpB (KHQ06_18250); tryptophan synthase beta chain: KHQ06_37940.
* L-Arogenate => L-Phenylalanine. L-Arogenate <=> L-Phenylalanine + H2O + CO2 (R00691, EC 4.2.1.51). Catalysed by prephenate dehydratase: pheA.
* Indoleglycerol phosphate <=> Indole. Indoleglycerol phosphate <=> Indole + D-Glyceraldehyde 3-phosphate (R02340, EC 4.2.1.20). Catalysed by tryptophan synthase beta chain: trpB; tryptophan synthase beta chain: KHQ06_37940.
* Indole => L-Tryptophan. L-Serine + Indole <=> L-Tryptophan + H2O (R00674, EC 4.2.1.20). Catalysed by tryptophan synthase beta chain: trpB; tryptophan synthase beta chain: KHQ06_37940.
